Pathway: Colorectal cancer - Myotis davidii (David's myotis)
KEGG pathway myd05210
Organism: Myotis davidii (David's myotis) (Eukaryotes > Animals > Mammals > Chiroptera)
Genes are placed on KEGG's reference pathway by orthology. The organism may not use every step.
Class: Human Diseases > Cancer: specific types

[Interactions and regulation (reference wiring, genes placed by orthology)]
- GSK3B has lost its interaction with CTNNB1.
- CTNNB1 activates TCF7 group (TCF7, TCF7L1, TCF7L2, LEF1).
- TCF7 group induces expression of BIRC5/102765549 [BIRC5], MYC and CCND1.
- KRAS activates PIK3CA group (PIK3CA, PIK3CB, PIK3CD, PIK3R1, PIK3R3, PIK3R2), BRAF/RAF1/ARAF and RALGDS/102771781 [RALGDS].
- PIK3CA group activates AKT3/AKT2.
- AKT3/AKT2 phosphorylates GSK3B, BAD and CASP9.
- BRAF/RAF1/ARAF phosphorylates MAP2K1/MAP2K2.
- MAP2K1/MAP2K2 phosphorylates MAPK1/MAPK3.
- MAPK1/MAPK3 phosphorylates JUN/JUNB, FOS and MYC.
- MYC induces expression of CCND1.
- FOS induces expression of CCND1.
- JUN/JUNB induces expression of CCND1.
- RALGDS/102771781 [RALGDS] activates RALA/RALB.
- RALA/RALB activates RAC1 group (RAC1, RAC2, RAC3, RHOA).
- RAC1 group activates MAPK8/MAPK9/102775351 [JNK].
- The complex of TGFBR1 + TGFBR2 has lost its interaction with SMAD2/SMAD3.
- SMAD2/SMAD3 binds SMAD4.
- CASP3 activates DCC.
- DCC has lost its interaction with the complex of CASP9 + APPL1.
- The complex of CASP9 + APPL1 has lost its interaction with CASP3.
- BAX inhibits BCL2.
- EGF activates EGFR.
- EGFR activates GRB2.
- EGFR indirectly activates PIK3CA group.
- GRB2 activates SOS2/SOS1.
- SOS2/SOS1 activates HRAS/KRAS/NRAS.
- HRAS/KRAS/NRAS activates BRAF/RAF1/ARAF.
- BRAF/RAF1/ARAF activates MAP2K1/MAP2K2 by phosphorylation.
- MAP2K1/MAP2K2 activates MAPK1/MAPK3 by phosphorylation.
- PIK3CA group activates Phosphatidylinositol-3,4,5-trisphosphate.
- Phosphatidylinositol-3,4,5-trisphosphate activates AKT3/AKT2.
- AKT3/AKT2 activates MTOR.
- MTOR activates RPS6KB2/RPS6KB1.
- PMAIP1 inhibits BCL2.
- BCL2L11 inhibits BCL2.
- BAD inhibits BCL2.
- BBC3 inhibits BCL2.
- TP53 has lost its interaction with CDKN1A, GADD45B/GADD45A/GADD45G, BAX, BAK1, DDB2 and POLK.
- TGFA activates EGFR.
- EREG activates EGFR.
- AREG activates EGFR.

[Genes]
- PIK3CA (102758951): phosphatidylinositol-4,5-bisphosphate 3-kinase catalytic subunit alpha [K00922; EC 2.7.1.153]
- PIK3CB (102764343): phosphatidylinositol-4,5-bisphosphate 3-kinase catalytic subunit beta [K00922; EC 2.7.1.153]
- PIK3CD (102766356): phosphatidylinositol-4,5-bisphosphate 3-kinase catalytic subunit delta [K00922; EC 2.7.1.153]
- APC (102751934): APC, WNT signaling pathway regulator [K02085]
- APC2 (102768246): APC2, WNT signaling pathway regulator [K02085]
- CTNNB1 (102773658): catenin beta 1 [K02105]
- AXIN1 (102759594): axin 1 [K02157]
- BAD (102771665): BCL2 associated agonist of cell death [K02158]
- BAX (102761803): BCL2 associated X, apoptosis regulator [K02159]
- BCL2 (102769473): BCL2, apoptosis regulator [K02161]
- CASP3 (102760961): caspase 3 [K02187; EC 3.4.22.56]
- TCF7 (102757003): transcription factor 7 (T-cell specific, HMG-box) [K02620]
- PIK3R1 (102753036): phosphoinositide-3-kinase regulatory subunit 1 [K02649]
- PIK3R3 (102760468): phosphoinositide-3-kinase regulatory subunit 3 [K02649]
- PIK3R2 (102763670): phosphoinositide-3-kinase regulatory subunit 2 [K02649]
- HRAS (102762537): HRas proto-oncogene, GTPase [K02833]
- GSK3B (102751662): glycogen synthase kinase 3 beta [K03083; EC 2.7.11.26]
- SOS2 (102763262): SOS Ras/Rho guanine nucleotide exchange factor 2 [K03099]
- SOS1 (102768105): SOS Ras/Rac guanine nucleotide exchange factor 1 [K03099]
- POLK (102767828): DNA polymerase kappa [K03511; EC 2.7.7.7]
- EGF (102758044): epidermal growth factor [K04357]
- EGFR (102775204): epidermal growth factor receptor [K04361; EC 2.7.10.1]
- GRB2 (102754991): growth factor receptor bound protein 2 [K04364]
- BRAF (102760422): B-Raf proto-oncogene, serine/threonine kinase [K04365; EC 2.7.11.1]
- RAF1 (102772748): Raf-1 proto-oncogene, serine/threonine kinase [K04366; EC 2.7.11.1]
- MAP2K1 (102763997): mitogen-activated protein kinase kinase 1 [K04368; EC 2.7.12.2]
- MAP2K2 (102757282): mitogen-activated protein kinase kinase 2 [K04369; EC 2.7.12.2]
- MAPK1 (102769037): mitogen-activated protein kinase 1 [K04371; EC 2.7.11.24]
- MAPK3 (102775211): mitogen-activated protein kinase 3 [K04371; EC 2.7.11.24]
- MYC (102758544): v-myc avian myelocytomatosis viral oncogene homolog [K04377]
- FOS (102764239): Fos proto-oncogene, AP-1 transcription factor subunit [K04379]
- AXIN2 (102760211): axin 2 [K04385]
- TGFBR2 (102767756): transforming growth factor beta receptor 2 [K04388; EC 2.7.11.30]
- RAC1 (102759477): ras-related C3 botulinum toxin substrate 1 (rho family, small GTP binding protein Rac1) [K04392]
- CASP9 (102759481): caspase 9 [K04399; EC 3.4.22.62]
- GADD45B (102751752): growth arrest and DNA damage inducible beta [K04402]
- GADD45A (102752386): growth arrest and DNA damage inducible alpha [K04402]
- GADD45G (102771581): growth arrest and DNA damage inducible gamma [K04402]
- MAPK8 (102764416): mitogen-activated protein kinase 8 [K04440; EC 2.7.11.24]
- MAPK9 (102772062): mitogen-activated protein kinase 9 [K04440; EC 2.7.11.24]
- 102775351: mitogen-activated protein kinase 10 [K04440; EC 2.7.11.24]
- JUN (102752693): Jun proto-oncogene, AP-1 transcription factor subunit [K04448]
- JUNB (107183844): JunB proto-oncogene, AP-1 transcription factor subunit [K04448]
- TP53 (102759012): tumor protein p53 [K04451]
- AKT3 (102772266): AKT serine/threonine kinase 3 [K04456; EC 2.7.11.1]
- AKT2 (102773065): AKT serine/threonine kinase 2 [K04456; EC 2.7.11.1]
- TCF7L1 (102768915): transcription factor 7 like 1 [K04490]
- TCF7L2 (102767014): transcription factor 7 like 2 [K04491]
- LEF1 (102767379): lymphoid enhancer binding factor 1 [K04492]
- SMAD2 (102758819): SMAD family member 2 [K04500]
- SMAD4 (102752949): SMAD family member 4 [K04501]
- CCND1 (102759793): cyclin D1 [K04503]
- RHOA (102751353): ras homolog family member A [K04513]
- TGFBR1 (102765185): transforming growth factor beta receptor 1 [K04674; EC 2.7.11.30]
- RPS6KB2 (102763828): ribosomal protein S6 kinase B2 [K04688; EC 2.7.11.1]
- RPS6KB1 (102775361): ribosomal protein S6 kinase B1 [K04688; EC 2.7.11.1]
- CDKN1A (102773038): cyclin dependent kinase inhibitor 1A [K06625]
- DCC (102763026): deleted in colorectal carcinoma [K06765]
- MTOR (102766933): mechanistic target of rapamycin [K07203; EC 2.7.11.1]
- KRAS (102762284): KRAS proto-oncogene, GTPase [K07827]
- NRAS (102761492): neuroblastoma RAS viral oncogene homolog [K07828]
- RALA (102753958): RAS like proto-oncogene A [K07834]
- RALB (102765818): RAS like proto-oncogene B [K07835]
- RAC2 (102768116): ras-related C3 botulinum toxin substrate 2 (rho family, small GTP binding protein Rac2) [K07860]
- RAC3 (102760578): ras-related C3 botulinum toxin substrate 3 (rho family, small GTP binding protein Rac3) [K07861]
- 102765549: baculoviral IAP repeat-containing protein 5 [K08731]
- BIRC5 (102766681): baculoviral IAP repeat-containing protein 5 [K08731]
- RALGDS (102766224): ral guanine nucleotide dissociation stimulator [K08732]
- 102771781: ral guanine nucleotide dissociation stimulator-like [K08732]
- APPL1 (102773012): adaptor protein, phosphotyrosine interacting with PH domain and leucine zipper 1 [K08733]
- MLH1 (102761013): mutL homolog 1 [K08734]
- MSH2 (102756016): mutS homolog 2 [K08735]
- MSH3 (102760014): mutS homolog 3 [K08736]
- MSH6 (102755448): mutS homolog 6 [K08737]
- 102752458: cytochrome c [K08738]
- 102759877: cytochrome c [K08738]
- 102771029: cytochrome c [K08738]
- 102774832: cytochrome c [K08738]
- TGFA (102768972): transforming growth factor alpha [K08774]
- ARAF (102755690): A-Raf proto-oncogene, serine/threonine kinase [K08845; EC 2.7.11.1]
- AREG (102755058): amphiregulin [K09782]
- EREG (102756004): epiregulin [K09784]
- PMAIP1 (102767454): phorbol-12-myristate-13-acetate-induced protein 1 [K10131]
- BBC3 (102753249): Bcl-2-binding component 3 [K10132]
- DDB2 (102756511): damage specific DNA binding protein 2 [K10140]
- TGFB1 (102752983): transforming growth factor beta 1 [K13375]
- TGFB2 (102755920): transforming growth factor beta 2 [K13376]
- TGFB3 (102767291): transforming growth factor beta 3 [K13377]
- BAK1 (102764949): BCL2 antagonist/killer 1 [K14021]
- BCL2L11 (102755481): Bcl-2-like protein 11 [K16341]
- SMAD3 (102769241): SMAD family member 3 [K23605]
